A KEGG organism pathway
Organism: Sphingobium cloacae (Prokaryotes > Bacteria > Alphaproteobacteria > Sphingobium)
Derived from the reference map by orthology, which does not show that the pathway is active here.
Only part of this genome's gene assignments is listed here.

Reaction sequence 1:
(1) Pyruvate + Thiamin diphosphate => 2-(alpha-Hydroxyethyl)thiamine diphosphate. Pyruvate + Thiamin diphosphate <=> 2-(alpha-Hydroxyethyl)thiamine diphosphate + CO2 (R00014, EC 1.2.4.1). Catalysed by pyruvate dehydrogenase E1 component subunit alpha: SCLO_1011110; pyruvate dehydrogenase E1 component subunit beta: SCLO_1011100.
(2) 2-(alpha-Hydroxyethyl)thiamine diphosphate + Enzyme N6-(lipoyl)lysine <=> [Dihydrolipoyllysine-residue acetyltransferase] S-acetyldihydrolipoyllysine + Thiamin diphosphate (R03270, EC 1.2.4.1). Catalysed by pyruvate dehydrogenase E1 component subunit alpha: SCLO_1011110; pyruvate dehydrogenase E1 component subunit beta: SCLO_1011100.
(3) [Dihydrolipoyllysine-residue acetyltransferase] S-acetyldihydrolipoyllysine => Acetyl-CoA + Enzyme N6-(dihydrolipoyl)lysine. Acetyl-CoA + Enzyme N6-(dihydrolipoyl)lysine <=> CoA + [Dihydrolipoyllysine-residue acetyltransferase] S-acetyldihydrolipoyllysine (R02569, EC 2.3.1.12). Catalysed by pyruvate dehydrogenase E2 component (dihydrolipoyllysine-residue acetyltransferase): SCLO_1007870.
Alternative to steps 1-3: Pyruvate => Acetyl-CoA. Pyruvate + CoA + NAD+ <=> Acetyl-CoA + CO2 + NADH + H+ (R00209, EC 1.2.1.104). Catalysed by pyruvate dehydrogenase E1 component subunit alpha: SCLO_1011110; pyruvate dehydrogenase E1 component subunit beta: SCLO_1011100; dihydrolipoyl dehydrogenase: SCLO_1007850, SCLO_1014460; pyruvate dehydrogenase E2 component (dihydrolipoyllysine-residue acetyltransferase): SCLO_1007870.
(4) Enzyme N6-(dihydrolipoyl)lysine <=> Enzyme N6-(lipoyl)lysine. Enzyme N6-(dihydrolipoyl)lysine + NAD+ <=> Enzyme N6-(lipoyl)lysine + NADH + H+ (R07618, EC 1.8.1.4). Catalysed by dihydrolipoyl dehydrogenase: SCLO_1007850, SCLO_1014460.

Reaction sequence 2:
(1) Octanoyl-[acp] => [Lipoyl-carrier protein E2]-N6-octanoyl-L-lysine. Octanoyl-[acp] + Lipoyl-carrier protein E2 <=> [Lipoyl-carrier protein E2]-N6-octanoyl-L-lysine + Acyl-carrier protein (R12427, EC 2.3.1.181). Catalysed by lipoyl(octanoyl) transferase: SCLO_1015960.
(2) [Lipoyl-carrier protein E2]-N6-octanoyl-L-lysine => Enzyme N6-(dihydrolipoyl)lysine. [Lipoyl-carrier protein E2]-N6-octanoyl-L-lysine + [Fe-S] cluster scaffold protein carrying a [4Fe-4S]2+ cluster + 2 S-Adenosyl-L-methionine + 2 Reduced [2Fe-2S] ferredoxin + 8 H+ <=> Enzyme N6-(dihydrolipoyl)lysine + [Fe-S] cluster scaffold protein + 2 Hydrogen sulfide + 4 Fe2+ + 2 L-Methionine + 2 5'-Deoxyadenosine + 2 Oxidized [2Fe-2S] ferredoxin (R12423, EC 2.8.1.8). Catalysed by lipoyl synthase: SCLO_1006600.
(3) From the substrate of step 1: Octanoyl-[acp] => [Glycine cleavage system H]-N6-octanoyl-L-lysine. Octanoyl-[acp] + Glycine cleavage system H <=> [Glycine cleavage system H]-N6-octanoyl-L-lysine + Acyl-carrier protein (R12428, EC 2.3.1.181). Catalysed by lipoyl(octanoyl) transferase: SCLO_1015960.
(4) [Glycine cleavage system H]-N6-octanoyl-L-lysine => Dihydrolipoylprotein. [Glycine cleavage system H]-N6-octanoyl-L-lysine + [Fe-S] cluster scaffold protein carrying a [4Fe-4S]2+ cluster + 2 S-Adenosyl-L-methionine + 2 Reduced [2Fe-2S] ferredoxin + 8 H+ <=> Dihydrolipoylprotein + [Fe-S] cluster scaffold protein + 2 Hydrogen sulfide + 4 Fe2+ + 2 L-Methionine + 2 5'-Deoxyadenosine + 2 Oxidized [2Fe-2S] ferredoxin (R12424, EC 2.8.1.8). Catalysed by lipoyl synthase: SCLO_1006600.

Reaction sequence 3:
(1) Glycine + Lipoylprotein <=> [Protein]-S8-aminomethyldihydrolipoyllysine + CO2 (R03425, EC 1.4.4.2). Catalysed by glycine cleavage system P protein (glycine dehydrogenase) subunit 1: SCLO_1029460; glycine cleavage system P protein (glycine dehydrogenase) subunit 2: SCLO_1029470.
(2) [Protein]-S8-aminomethyldihydrolipoyllysine + Tetrahydrofolate <=> Dihydrolipoylprotein + 5,10-Methylenetetrahydrofolate + Ammonia (R04125, EC 2.1.2.10). Catalysed by glycine cleavage system T protein (aminomethyltransferase): SCLO_1029440.
(3) Dihydrolipoylprotein <=> Lipoylprotein. Dihydrolipoylprotein + NAD+ <=> Lipoylprotein + NADH + H+ (R03815, EC 1.8.1.4). Catalysed by dihydrolipoyl dehydrogenase: SCLO_1007850, SCLO_1014460.
(4) From the substrate of step 2: Glycine + Tetrahydrofolate => Ammonia + 5,10-Methylenetetrahydrofolate. Glycine + Tetrahydrofolate + NAD+ <=> 5,10-Methylenetetrahydrofolate + Ammonia + CO2 + NADH + H+ (R01221, EC 1.4.1.27). Catalysed by glycine cleavage system P protein (glycine dehydrogenase) subunit 1: SCLO_1029460; glycine cleavage system P protein (glycine dehydrogenase) subunit 2: SCLO_1029470; dihydrolipoyl dehydrogenase: SCLO_1007850, SCLO_1014460; glycine cleavage system T protein (aminomethyltransferase): SCLO_1029440.

Further reactions:
Links Enzyme N6-(dihydrolipoyl)lysine + 2-Methylpropanoyl-CoA and [Dihydrolipoyllysine-residue (2-methylpropanoyl)transferase] S-(2-methylpropanoyl)dihydrolipoyllysine. 2-Methylpropanoyl-CoA + Enzyme N6-(dihydrolipoyl)lysine <=> CoA + [Dihydrolipoyllysine-residue (2-methylpropanoyl)transferase] S-(2-methylpropanoyl)dihydrolipoyllysine (R02662, EC 2.3.1.168). Catalysed by 2-oxoisovalerate dehydrogenase E2 component (dihydrolipoyl transacylase): SCLO_1013070.
Links Enzyme N6-(dihydrolipoyl)lysine + (S)-2-Methylbutanoyl-CoA and [Dihydrolipoyllysine-residue (2-methylpropanoyl)transferase] S-(2-methylbutanoyl)dihydrolipoyllysine. (S)-2-Methylbutanoyl-CoA + Enzyme N6-(dihydrolipoyl)lysine <=> CoA + [Dihydrolipoyllysine-residue (2-methylpropanoyl)transferase] S-(2-methylbutanoyl)dihydrolipoyllysine (R03174, EC 2.3.1.168). Catalysed by 2-oxoisovalerate dehydrogenase E2 component (dihydrolipoyl transacylase): SCLO_1013070.
Links Enzyme N6-(dihydrolipoyl)lysine + 3-Methylbutanoyl-CoA and [Dihydrolipoyllysine-residue (2-methylpropanoyl)transferase] S-(3-methylbutanoyl)dihydrolipoyllysine. 3-Methylbutanoyl-CoA + Enzyme N6-(dihydrolipoyl)lysine <=> CoA + [Dihydrolipoyllysine-residue (2-methylpropanoyl)transferase] S-(3-methylbutanoyl)dihydrolipoyllysine (R04097, EC 2.3.1.168). Catalysed by 2-oxoisovalerate dehydrogenase E2 component (dihydrolipoyl transacylase): SCLO_1013070.
2-Oxoglutarate + Thiamin diphosphate => 3-Carboxy-1-hydroxypropyl-ThPP. 2-Oxoglutarate + Thiamin diphosphate <=> 3-Carboxy-1-hydroxypropyl-ThPP + CO2 (R00621, EC 1.2.4.2). Catalysed by 2-oxoglutarate dehydrogenase E1 component: SCLO_1014480.
3-Carboxy-1-hydroxypropyl-ThPP + Enzyme N6-(lipoyl)lysine <=> [Dihydrolipoyllysine-residue succinyltransferase] S-succinyldihydrolipoyllysine + Thiamin diphosphate (R03316, EC 1.2.4.2). Catalysed by 2-oxoglutarate dehydrogenase E1 component: SCLO_1014480.
Links Thiamin diphosphate + 3-Methyl-2-oxobutanoic acid and 2-Methyl-1-hydroxypropyl-ThPP. 3-Methyl-2-oxobutanoic acid + Thiamin diphosphate <=> 2-Methyl-1-hydroxypropyl-ThPP + CO2 (R07599, EC 1.2.4.4). Catalysed by 2-oxoisovalerate dehydrogenase E1 component subunit alpha: SCLO_1013090; 2-oxoisovalerate dehydrogenase E1 component subunit beta: SCLO_1013080.
Links 2-Methyl-1-hydroxypropyl-ThPP + Enzyme N6-(lipoyl)lysine and Thiamin diphosphate + [Dihydrolipoyllysine-residue (2-methylpropanoyl)transferase] S-(2-methylpropanoyl)dihydrolipoyllysine. 2-Methyl-1-hydroxypropyl-ThPP + Enzyme N6-(lipoyl)lysine <=> [Dihydrolipoyllysine-residue (2-methylpropanoyl)transferase] S-(2-methylpropanoyl)dihydrolipoyllysine + Thiamin diphosphate (R07600, EC 1.2.4.4). Catalysed by 2-oxoisovalerate dehydrogenase E1 component subunit alpha: SCLO_1013090; 2-oxoisovalerate dehydrogenase E1 component subunit beta: SCLO_1013080.
Links Thiamin diphosphate + 4-Methyl-2-oxopentanoate and 3-Methyl-1-hydroxybutyl-ThPP. 4-Methyl-2-oxopentanoate + Thiamin diphosphate <=> 3-Methyl-1-hydroxybutyl-ThPP + CO2 (R07601, EC 1.2.4.4). Catalysed by 2-oxoisovalerate dehydrogenase E1 component subunit alpha: SCLO_1013090; 2-oxoisovalerate dehydrogenase E1 component subunit beta: SCLO_1013080.
Links 3-Methyl-1-hydroxybutyl-ThPP + Enzyme N6-(lipoyl)lysine and Thiamin diphosphate + [Dihydrolipoyllysine-residue (2-methylpropanoyl)transferase] S-(3-methylbutanoyl)dihydrolipoyllysine. 3-Methyl-1-hydroxybutyl-ThPP + Enzyme N6-(lipoyl)lysine <=> [Dihydrolipoyllysine-residue (2-methylpropanoyl)transferase] S-(3-methylbutanoyl)dihydrolipoyllysine + Thiamin diphosphate (R07602, EC 1.2.4.4). Catalysed by 2-oxoisovalerate dehydrogenase E1 component subunit alpha: SCLO_1013090; 2-oxoisovalerate dehydrogenase E1 component subunit beta: SCLO_1013080.
Links Thiamin diphosphate + (S)-3-Methyl-2-oxopentanoic acid and 2-Methyl-1-hydroxybutyl-ThPP. (S)-3-Methyl-2-oxopentanoic acid + Thiamin diphosphate <=> 2-Methyl-1-hydroxybutyl-ThPP + CO2 (R07603, EC 1.2.4.4). Catalysed by 2-oxoisovalerate dehydrogenase E1 component subunit alpha: SCLO_1013090; 2-oxoisovalerate dehydrogenase E1 component subunit beta: SCLO_1013080.
Links 2-Methyl-1-hydroxybutyl-ThPP + Enzyme N6-(lipoyl)lysine and Thiamin diphosphate + [Dihydrolipoyllysine-residue (2-methylpropanoyl)transferase] S-(2-methylbutanoyl)dihydrolipoyllysine. 2-Methyl-1-hydroxybutyl-ThPP + Enzyme N6-(lipoyl)lysine <=> [Dihydrolipoyllysine-residue (2-methylpropanoyl)transferase] S-(2-methylbutanoyl)dihydrolipoyllysine + Thiamin diphosphate (R07604, EC 1.2.4.4). Catalysed by 2-oxoisovalerate dehydrogenase E1 component subunit alpha: SCLO_1013090; 2-oxoisovalerate dehydrogenase E1 component subunit beta: SCLO_1013080.
[Dihydrolipoyllysine-residue succinyltransferase] S-glutaryldihydrolipoyllysine => Enzyme N6-(dihydrolipoyl)lysine + Glutaryl-CoA. Glutaryl-CoA + Enzyme N6-(dihydrolipoyl)lysine <=> CoA + [Dihydrolipoyllysine-residue succinyltransferase] S-glutaryldihydrolipoyllysine (R02571, EC 2.3.1.61). Catalysed by 2-oxoglutarate dehydrogenase E2 component (dihydrolipoamide succinyltransferase): SCLO_1014470.
[Dihydrolipoyllysine-residue succinyltransferase] S-succinyldihydrolipoyllysine => Succinyl-CoA + Enzyme N6-(dihydrolipoyl)lysine. Succinyl-CoA + Enzyme N6-(dihydrolipoyl)lysine <=> CoA + [Dihydrolipoyllysine-residue succinyltransferase] S-succinyldihydrolipoyllysine (R02570, EC 2.3.1.61). Catalysed by 2-oxoglutarate dehydrogenase E2 component (dihydrolipoamide succinyltransferase): SCLO_1014470.

Name of this pathway: Lipoic acid metabolism - Sphingobium cloacae
KEGG pathway sclo00785
Class: Metabolism > Metabolism of cofactors and vitamins

Modules complete in this genome:
Glycine cleavage system (M00621)
Pyruvate oxidation, pyruvate => acetyl-CoA (M00307)
Lipoic acid biosynthesis, plants and bacteria, octanoyl-ACP => dihydrolipoyl-E2/H (M00881)
